Ubiquinone and other terpenoid-quinone biosynthesis - Sphingomonas bisphenolicum
KEGG pathway sbin00130
Organism: Sphingomonas bisphenolicum (Prokaryotes > Bacteria > Alphaproteobacteria > Sphingomonas)
Projected from a reference pathway through KEGG orthologs, so not all of it need apply to this organism.
Class: Metabolism > Metabolism of cofactors and vitamins

Ubiquinone (UQ), also called coenzyme Q, and plastoquinone (PQ) are electron carriers in oxidative phosphorylation and photosynthesis, respectively. The quinoid nucleus of ubiquinone is derived from the shikimate pathway; 4-hydroxybenzoate is directly formed from chorismate in bacteria, while it can be formed from either chorismate or tyrosine in yeast. The following biosynthesis of terpenoid moiety involves reactions of prenylation, decarboxylation, and three hydroxylations alternating with three methylations. The order of these reactions are somewhat different between bacteria and yeast. Phylloquinone (vitamin K1), menaquinone (vitamin K2), and tocopherol (vitamin E) are fat-soluble vitamins. Phylloquinone is a compound present in all photosynthetic plants serving as a cofactor for photosystem I-mediated electron transport. Menaquinone is an obligatory component of the electron-transfer pathway in bacteria.

Ubiquinone biosynthesis, prokaryotes, chorismate (+ polyprenyl-PP) => ubiquinol (module M00117, partly present):
1. Chorismate <=> 4-Hydroxybenzoate. Reaction R01302. No gene is listed for this step.
2. 4-Hydroxybenzoate + all-trans-Polyprenyl diphosphate => 4-Hydroxy-3-polyprenylbenzoate. all-trans-Polyprenyl diphosphate + 4-Hydroxybenzoate <=> 4-Hydroxy-3-polyprenylbenzoate + Diphosphate (R05000, EC 2.5.1.39). Catalysed by 4-hydroxybenzoate polyprenyltransferase: ubiA (SBA_ch1_08270).
3. 4-Hydroxy-3-polyprenylbenzoate => 2-Polyprenylphenol. Reaction R04985. No gene is listed for this step.
4. 2-Polyprenylphenol => 2-Polyprenyl-6-hydroxyphenol. Reaction R08768. No gene is listed for this step.
5. 2-Polyprenyl-6-hydroxyphenol => 2-Polyprenyl-6-methoxyphenol. 2-Polyprenyl-6-hydroxyphenol + S-Adenosyl-L-methionine <=> 2-Polyprenyl-6-methoxyphenol + S-Adenosyl-L-homocysteine (R08769, EC 2.1.1.222). Catalysed by 2-polyprenyl-6-hydroxyphenyl methylase / 3-demethylubiquinone-9 3-methyltransferase: ubiG (SBA_ch1_14930).
6. 2-Polyprenyl-6-methoxyphenol => 2-Methoxy-6-all-trans-polyprenyl-1,4-benzoquinol. 2-Polyprenyl-6-methoxyphenol + Oxygen <=> 2-Methoxy-6-all-trans-polyprenyl-1,4-benzoquinol + H2O (R12658, EC 1.14.13.-). Catalysed by 2-octaprenyl-6-methoxyphenol hydroxylase: SBA_ch1_09010.
7. 2-Methoxy-6-all-trans-polyprenyl-1,4-benzoquinol => 5-Methoxy-2-methyl-3-(all-trans-polyprenyl)benzene-1,4-diol. S-Adenosyl-L-methionine + 2-Methoxy-6-all-trans-polyprenyl-1,4-benzoquinol <=> S-Adenosyl-L-homocysteine + 5-Methoxy-2-methyl-3-(all-trans-polyprenyl)benzene-1,4-diol (R09737, EC 2.1.1.201). Catalysed by demethylmenaquinone methyltransferase / 2-methoxy-6-polyprenyl-1,4-benzoquinol methylase: ubiE (SBA_ch1_12860).
8. 5-Methoxy-2-methyl-3-(all-trans-polyprenyl)benzene-1,4-diol => 3-Demethylubiquinol. 5-Methoxy-2-methyl-3-(all-trans-polyprenyl)benzene-1,4-diol + Reduced acceptor + Oxygen <=> 3-Demethylubiquinol + Acceptor + H2O (R12067, EC 1.14.99.60). Catalysed by 3-demethoxyubiquinol 3-hydroxylase: coq7 (SBA_ch1_09310).
9. 3-Demethylubiquinol => Ubiquinol. S-Adenosyl-L-methionine + 3-Demethylubiquinol <=> S-Adenosyl-L-homocysteine + Ubiquinol (R12657, EC 2.1.1.64). Catalysed by 2-polyprenyl-6-hydroxyphenyl methylase / 3-demethylubiquinone-9 3-methyltransferase: ubiG.

Further reactions:
  Demethylmenaquinol => Menaquinol. Demethylmenaquinol + S-Adenosyl-L-methionine <=> Menaquinol + S-Adenosyl-L-homocysteine (R09736, EC 2.1.1.163). Catalysed by demethylmenaquinone methyltransferase / 2-methoxy-6-polyprenyl-1,4-benzoquinol methylase: ubiE.
  Phylloquinone => Phylloquinol. Phylloquinone + NADH + H+ <=> Phylloquinol + NAD+ (R03816, EC 1.6.5.2). Catalysed by NAD(P)H dehydrogenase (quinone): SBA_ch1_32220; NAD(P)H dehydrogenase (quinone): SBA_ch2_6500.
  Links 2-Polyprenyl-3-methyl-6-methoxy-1,4-benzoquinone and 2-Polyprenyl-3-methyl-5-hydroxy-6-methoxy-1,4-benzoquinone. 2-Polyprenyl-3-methyl-6-methoxy-1,4-benzoquinone + Reduced acceptor + Oxygen <=> 2-Polyprenyl-3-methyl-5-hydroxy-6-methoxy-1,4-benzoquinone + Acceptor + H2O (R08775, EC 1.14.13.-). Catalysed by 3-demethoxyubiquinol 3-hydroxylase: coq7.
  Menaquinone => Menaquinol. Menaquinone + H+ + NADH <=> Menaquinol + NAD+ (R02964, EC 1.6.5.2). Catalysed by NAD(P)H dehydrogenase (quinone): SBA_ch1_32220; NAD(P)H dehydrogenase (quinone): SBA_ch2_6500.
  3-(4-Hydroxyphenyl)pyruvate => Homogentisate. 3-(4-Hydroxyphenyl)pyruvate + Oxygen <=> Homogentisate + CO2 (R02521, EC 1.13.11.27). Catalysed by 4-hydroxyphenylpyruvate dioxygenase: SBA_ch1_11310.
  4-Hydroxybenzoyl-CoA => 4-Hydroxybenzoate. 4-Hydroxybenzoyl-CoA + H2O <=> 4-Hydroxybenzoate + CoA (R01301, EC 3.1.2.23). Catalysed by 4-hydroxybenzoyl-CoA thioesterase: SBA_ch2_6260, SBA_pBAR1_750.
  2-Polyprenyl-6-methoxyphenol + Oxygen <=> 2-Polyprenyl-6-methoxy-1,4-benzoquinone + H2O (R08773, EC 1.14.13.-). Catalysed by 2-octaprenyl-6-methoxyphenol hydroxylase: SBA_ch1_09010.
  2-Polyprenyl-6-methoxy-1,4-benzoquinone + S-Adenosyl-L-methionine <=> 2-Polyprenyl-3-methyl-6-methoxy-1,4-benzoquinone + S-Adenosyl-L-homocysteine (R08774). Catalysed by demethylmenaquinone methyltransferase / 2-methoxy-6-polyprenyl-1,4-benzoquinol methylase: ubiE.

Compounds on the reference map, across all species:
L-Tyrosine; 4-Hydroxybenzoate; p-Coumaroyl-CoA; Chorismate; Geranyl diphosphate; Geranylgeranyl diphosphate; Ubiquinol; Ubiquinone; trans-Cinnamate; Homogentisate; 4-Coumarate; Menaquinone; Isochorismate; 3-(4-Hydroxyphenyl)pyruvate; Phylloquinone; alpha-Tocopherol; gamma-Tocopherol; 2-Succinylbenzoate; 4-Hydroxybenzoyl-CoA; 2-Succinylbenzoyl-CoA; Phylloquinol; 1,4-Dihydroxy-2-naphthoate; (R)-3-(4-Hydroxyphenyl)lactate; 4-(beta-D-Glucosyloxy)benzoate; all-trans-Nonaprenyl diphosphate; Phytyl diphosphate; 2-Polyprenylphenol; (1R,6R)-6-Hydroxy-2-succinylcyclohexa-2,4-diene-1-carboxylate; Menaquinol; all-trans-Polyprenyl diphosphate; 4-Hydroxy-3-polyprenylbenzoate; Vitamin K1 epoxide; Spirodilactone; Geranylhydroquinone; 2-Phytyl-1,4-naphthoquinone; delta-Tocopherol; beta-Tocopherol; alpha-Tocotrienol; beta-Tocotrienol; gamma-Tocotrienol; delta-Tocotrienol; 1,4-Dihydroxy-2-naphthoyl-CoA; 2-Methyl-6-phytylquinol; 2,3-Dimethyl-5-phytylquinol; 2-Succinyl-5-enolpyruvyl-6-hydroxy-3-cyclohexene-1-carboxylate; Plastoquinol-9; Futalosine; Dehypoxanthine futalosine; Cyclic dehypoxanthine futalosine; 1,4-Dihydroxy-6-naphthoate; Shikonin; 2-Polyprenyl-6-hydroxyphenol; 2-Polyprenyl-6-methoxyphenol; 3,4-Dihydroxy-5-polyprenylbenzoate; 3-Methoxy-4-hydroxy-5-polyprenylbenzoate; 2-Polyprenyl-3-methyl-6-methoxy-1,4-benzoquinone; 2-Polyprenyl-3-methyl-5-hydroxy-6-methoxy-1,4-benzoquinone; 2-Methyl-6-solanyl-1,4-benzoquinol; Geranyl-hydroxybenzoate; 3''-Hydroxy-geranylhydroquinone; Deoxyshikonin; Dihydroechinofuran; Dihydroshikonofuran; Demethylmenaquinol; 2-Methoxy-6-all-trans-polyprenyl-1,4-benzoquinol; 5-Methoxy-2-methyl-3-(all-trans-polyprenyl)benzene-1,4-diol; 2,3-Epoxymenaquinone; 6-Geranylgeranyl-2-methylbenzene-1,4-diol; 6-Geranylgeranyl-2,3-dimethylbenzene-1,4-diol; 3-[(1-Carboxyvinyl)oxy]benzoate; 6-Amino-6-deoxyfutalosine; Demethylphylloquinol; 3-Demethylubiquinol; 2-Carboxy-1,4-naphthoquinone

Related pathways:
  Oxidative phosphorylation; Phenylalanine, tyrosine and tryptophan biosynthesis; Terpenoid backbone biosynthesis
